Phospholipid metabolism in Lactovum miscens

Class: Lipid metabolism. Proteins placed by automatic annotation (unreviewed entries).

Member: acyl phosphate:glycerol-3-phosphate acyltransferase (EC 2.3.1.275). Genes: plsY (HNQ37_000955, A0A841C6H4)
  an acyl phosphate + sn-glycerol 3-phosphate = a 1-acyl-sn-glycero-3-phosphate + phosphate [RHEA:34075]
Member: phosphate acyltransferase (EC 2.3.1.274). Genes: plsX (HNQ37_000674, A0A841C697)
  a fatty acyl-[ACP] + phosphate = an acyl phosphate + holo-[ACP] [RHEA:42292]
